Thiamine diphosphate biosynthesis in Kalmanozyma brasiliensis GHG001

Class: Cofactor biosynthesis. Proteins placed by automatic annotation (unreviewed entries).

Sub-pathway: thiamine phosphate from 4-amino-2-methyl-5-diphosphomethylpyrimidine and 4-methyl-5-(2-phosphoethyl)-thiazole
Step 1 of 1: thiamine phosphate synthase (EC 2.5.1.3); hydroxyethylthiazole kinase (EC 2.7.1.50). Genes: PSEUBRA_SCAF5g02441 (V5ERN4)
  4-methyl-5-(2-phosphooxyethyl)-thiazole + 4-amino-2-methyl-5-(diphosphooxymethyl)pyrimidine + H(+) = thiamine phosphate + diphosphate [RHEA:22328]
  2-[(2R,5Z)-2-carboxy-4-methylthiazol-5(2H)-ylidene]ethyl phosphate + 4-amino-2-methyl-5-(diphosphooxymethyl)pyrimidine + 2 H(+) = thiamine phosphate + CO2 + diphosphate [RHEA:47844]
  2-(2-carboxy-4-methylthiazol-5-yl)ethyl phosphate + 4-amino-2-methyl-5-(diphosphooxymethyl)pyrimidine + 2 H(+) = thiamine phosphate + CO2 + diphosphate [RHEA:47848]
  5-(2-hydroxyethyl)-4-methylthiazole + ATP = 4-methyl-5-(2-phosphooxyethyl)-thiazole + ADP + H(+) [RHEA:24212]

Not placed at a step:
Member. Genes: PSEUBRA_SCAF3g04231 (V5E8T5)
  N(6)-(pyridoxal phosphate)-L-lysyl-[4-amino-5-hydroxymethyl-2-methylpyrimidine phosphate synthase] + L-histidyl-[4-amino-5-hydroxymethyl-2-methylpyrimidine phosphate synthase] + 2 Fe(3+) + 4 H2O = L-lysyl-[4-amino-5-hydroxymethyl-2-methylpyrimidine phosphate synthase] + (2S)-2-amino-5-hydroxy-4-oxopentanoyl-[4-amino-5-hydroxymethyl-2-methylpyrimidine phosphate synthase] + 4-amino-2-methyl-5-(phosphooxymethyl)pyrimidine + 3-oxopropanoate + 2 Fe(2+) + 2 H(+) [RHEA:65756]
